S-methyl-5-thio-alpha-D-ribose 1-phosphate degradation I in Ectocarpus fasciculatus
Subsystem of 16bestgem Ectocarpus fasciculatus MALE, a genome-scale metabolic model of Ectocarpus fasciculatus. It holds 4 reactions and 11 genes.

reaction | equation | compartment | EC | gene rule | PMID
5.3.1.23-RXN: 5-Methylthio-5-deoxy-D-ribose-1-phosphate ketol-isomerase | S-methyl-5-thio-α-D-ribose 1-phosphate <-> S-methyl-5-thio-D-ribulose 1-phosphate | cytosol | - | (E_fasciculatus_M_contig78_17400_1) or (E_fasciculatus_M_contig10_659_1) | -
R145-RXN: S-Methyl-5-thio-D-ribulose-1-phosphate hydro-lyase | S-methyl-5-thio-D-ribulose 1-phosphate -> 5-(methylsulfanyl)-2,3-dioxopentyl 1-phosphate + H2O | cytosol | - | (E_fasciculatus_M_contig27_8962_1 and E_fasciculatus_M_contig27_8963_1) or (E_fasciculatus_M_contig27_8962_1) or (E_fasciculatus_M_contig27_8963_1) | -
R147-RXN: 1,2-dihydroxy-5-(methylthio)pent-1-en-3-one:oxygen oxidoreductase | 1,2-dihydroxy-5-(methylsulfanyl)pent-1-en-3-one + dioxygen -> H+ + 4-(methylsulfanyl)-2-oxobutanoate + formate | cytosol | - | (E_fasciculatus_M_contig40_12466_1) or (E_fasciculatus_M_contig27_8962_1) or (E_fasciculatus_M_contig27_8962_1 and E_fasciculatus_M_contig27_8963_1) or (E_fasciculatus_M_contig27_8963_1) or (E_fasciculatus_M_contig16_4510_1 and E_fasciculatus_M_contig1_425_1) | -
RXN-13072: 2-Oxoglutaramate amidohydrolase | 2-oxoglutaramate + H2O -> 2-oxoglutarate + ammonium | cytosol | - | (E_fasciculatus_M_contig265_8868_1) or (E_fasciculatus_M_contig95_18922_1) or (E_fasciculatus_M_contig117_1863_1) or (E_fasciculatus_M_contig126_2421_1) | -